Organism: Trametes cinnabarina. Proteins placed by automatic annotation (unreviewed entries).

Member: ribonucleoside-diphosphate reductase (EC 1.17.4.1). Genes: BN946_scf184657.g32 (A0A060SRH5)
  a 2'-deoxyribonucleoside 5'-diphosphate + [thioredoxin]-disulfide + H2O = a ribonucleoside 5'-diphosphate + [thioredoxin]-dithiol [RHEA:23252]

Pathway: DNA replication (genetic information processing) in Trametes cinnabarina.
